Phosphotransferase system (PTS) - Candidatus Hydrogenisulfobacillus filiaventi
KEGG pathway hfv02060
Organism: Candidatus Hydrogenisulfobacillus filiaventi (Prokaryotes > Bacteria > Clostridia > Hydrogenisulfobacillus)
Derived from the reference map by orthology, which does not show that the pathway is active here.
Class: Environmental Information Processing > Membrane transport

The phosphoenolpyruvate (PEP)-dependent phosphotransferase system (PTS) is a major mechanism used by bacteria for uptake of carbohydrates, particularly hexoses, hexitols, and disaccharides, where the source of energy is from PEP. The PTS consists of two general components, enzyme I (EI) and histidine phosphocarrier protein (HPr), and of membrane-bound sugar specific permeases (enzymes II). Each enzyme II (EII) complex consists of one or two hydrophobic integral membrane domains (domains C and D) and two hydrophilic domains (domains A and B). EII complexes may exist as distinct proteins or as a single multidomain protein. The PTS catalyzes the uptake of carbohydrates and their conversion into their respective phosphoesters during transport. There are four successive phosphoryl transfers in the PTS. Initial autophosphorylation of EI, using PEP as a substrate, is followed by transfer of the phosphoryl group from EI to HPr. EIIA catalyzes the self-phosphoryl transfer from HPr after which the phosphoryl group is transferred to histidine or cysteine residues of EIIB. The sugar is transported through the membrane-bound EIIC and is phosphorylated by the appropriate sugar-specific EIIB.

[Interactions and regulation (reference wiring, genes placed by orthology)]
- R50_0037 [ptsI] activates R50_0038 [ptsH] by phosphorylation.
- R50_0038 [ptsH] activates R50_0040 [manXa] by phosphorylation.
- R50_0040 [manXa] is linked to D-Mannose 6-phosphate (relation type not given).
- D-Mannose is linked to R50_0040 [manXa] (relation type not given).

[Genes]
- R50_0037: Phosphoenolpyruvate-protein phosphotransferase [K08483; EC 2.7.3.9]
- R50_0038: HPr family phosphocarrier protein [K02784]
- R50_0040: putative PTS sugar transporter subunit IIA [K02793; EC 2.7.1.191]
